SapurV1A.0805s0030 targets
Salix purpurea, PlantRegMap

Method: promoter motif matches that lie in conserved elements or pass the FunTFBS conservation filter

Targets with a functional binding site (FunTFBS) (11):
SapurV1A.0006s1510, SapurV1A.0196s0030, SapurV1A.0231s0030, SapurV1A.0243s0180, SapurV1A.0332s0150, SapurV1A.0470s0190, SapurV1A.0619s0200, SapurV1A.1218s0120, SapurV1A.1613s0060, SapurV1A.2334s0020, SapurV1A.2714s0010

Targets with a motif in a conserved element (40):
SapurV1A.0024s0720, SapurV1A.0038s0500, SapurV1A.0045s0720, SapurV1A.0059s0440, SapurV1A.0081s0660, SapurV1A.0086s0160, SapurV1A.0086s0170, SapurV1A.0109s0170, SapurV1A.0116s0250, SapurV1A.0133s0110, SapurV1A.0165s0080, SapurV1A.0214s0100, SapurV1A.0218s0300, SapurV1A.0234s0210, SapurV1A.0236s0280, SapurV1A.0266s0200, SapurV1A.0333s0280, SapurV1A.0336s0070, SapurV1A.0356s0110, SapurV1A.0386s0210, SapurV1A.0529s0030, SapurV1A.0566s0010, SapurV1A.0593s0210, SapurV1A.0626s0130, SapurV1A.0650s0050,
SapurV1A.0699s0060, SapurV1A.0701s0050, SapurV1A.0705s0110, SapurV1A.0742s0080, SapurV1A.0756s0020, SapurV1A.0788s0060, SapurV1A.0889s0050, SapurV1A.0925s0070, SapurV1A.1230s0040, SapurV1A.1463s0010, SapurV1A.1538s0020, SapurV1A.1555s0070, SapurV1A.1779s0010, SapurV1A.2866s0010, SapurV1A.2967s0040
